Prephenate biosynthesis in Desulfofundulus salinus

Class: Metabolic intermediate biosynthesis. Proteins placed by automatic annotation (unreviewed entries).

Sub-pathway: prephenate from chorismate
Step 1 of 1: chorismate mutase (EC 5.4.99.5). Genes: aroH (D7024_07690, A0A494WTX3)
  chorismate = prephenate [RHEA:13897]
